A KEGG organism pathway
Organism: Phyllopteryx taeniolatus (common seadragon) (Eukaryotes > Animals > Fishes > other Teleostei)
Projected from a reference pathway through KEGG orthologs, so not all of it need apply to this organism.

[Genes]
dctn1a (133472835): dynactin subunit 1a isoform X1 [K04648]
dctn1b (133487376): dynactin subunit 1 isoform X1 [K04648]
actb2 (133465554): actin, cytoplasmic 2 [K05692]
133475799: actin, cytoplasmic 1-like isoform X1 [K05692]
actb1 (133476643): actin, cytoplasmic 1 [K05692]
myl1 (133486679): myosin light chain 1, skeletal muscle isoform [K05738]
133486412: troponin C, slow skeletal and cardiac muscles-like [K05865]
tnnc1a (133487655): troponin C type 1a (slow) [K05865]
133469789: tubulin alpha chain-like [K07374]
133470350: tubulin alpha-1C chain-like [K07374]
133479479: tubulin alpha-1C chain-like isoform X1 [K07374]
133480785: tubulin alpha-1A chain-like [K07374]
133484843: tubulin alpha-1 chain-like [K07374]
133485801: tubulin alpha-1B chain [K07374]
133485812: LOW QUALITY PROTEIN: tubulin alpha chain-like [K07374]
133487012: tubulin alpha chain [K07374]
133487013: tubulin alpha chain-like [K07374]
133487014: tubulin alpha chain-like [K07374]
133487450: tubulin alpha-1B chain-like [K07374]
tuba8l2 (133489078): tubulin, alpha 8 like 2 [K07374]
tubb4bl (133466581): tubulin beta-4B chain [K07375]
133474584: tubulin beta-1 chain [K07375]
133474587: tubulin beta-1 chain-like [K07375]
133476317: tubulin beta chain-like [K07375]
tubb5 (133479649): tubulin beta-5 chain [K07375]
133483166: tubulin beta-6 chain isoform X1 [K07375]
133487498: tubulin beta-4B chain-like [K07375]
133489570: tubulin beta chain-like [K07375]
myo3a (133469974): myosin-IIIa isoform X1 [K08834; EC 2.7.11.1]
myo3b (133486676): myosin-IIIb isoform X1 [K08834; EC 2.7.11.1]
133471296: tropomyosin alpha-3 chain isoform X1 [K09290]
133487425: tropomyosin alpha-4 chain-like [K09290]
myl2a (133484071): myosin regulatory light chain 2a [K10351]
133465546: myosin-9-like isoform X1 [K10352]
133466121: myosin-11-like [K10352]
133466293: myosin-10 isoform X1 [K10352]
myh11a (133476396): myosin-11a isoform X1 [K10352]
myh9a (133477198): myosin-9a [K10352]
133477204: myosin-10-like isoform X1 [K10352]
133467177: unconventional myosin-Ic-like isoform X1 [K10356]
myo1ea (133468598): unconventional myosin-Ie isoform X1 [K10356]
myo1d (133469588): unconventional myosin-Id isoform X1 [K10356]
myo1g (133471158): unconventional myosin-Ig isoform X1 [K10356]
myo1ha (133475406): unconventional myosin-Ih isoform X1 [K10356]
myo1f (133480518): unconventional myosin-If [K10356]
133481972: unconventional myosin-Ic-like isoform X1 [K10356]
myo1b (133486563): unconventional myosin-Ib isoform X1 [K10356]
myo1eb (133487715): myosin IEb isoform X1 [K10356]
myo1hb (133490140): unconventional myosin-Ih isoform X1 [K10356]
myo5b (133465012): unconventional myosin-Vb isoform X1 [K10357]
myo5aa (133474225): unconventional myosin-Va isoform X1 [K10357]
myo5c (133478543): unconventional myosin-Vc isoform X1 [K10357]
133478545: unconventional myosin-Va-like isoform X1 [K10357]
si:dkey-110c1.10 (133481053): unconventional myosin-Vb [K10357]
myo6a (133468408): myosin VIa isoform X1 [K10358]
myo6b (133488078): myosin VIb isoform X1 [K10358]
133467027: unconventional myosin-VIIa-like isoform X1 [K10359]
133482041: unconventional myosin-VIIa-like isoform X1 [K10359]
myo9aa (133471374): unconventional myosin-IXAa isoform X1 [K10360]
myo9bl (133480284): si:zfos-588f8.1 isoform X1 [K10360]
myo15aa (133466227): unconventional myosin-XV isoform X1 [K10361]
myo15b (133469424): unconventional myosin-XVB isoform X1 [K10361]
myo15ab (133476663): LOW QUALITY PROTEIN: unconventional myosin-XV [K10361]
133466957: unconventional myosin-XVIIIa-like isoform X1 [K10362]
myo18ab (133482076): unconventional myosin-XVIIIa isoform X1 [K10362]
133490319: unconventional myosin-XVIIIb-like isoform X1 [K10362]
133478153: F-actin-capping protein subunit alpha-2 [K10364]
capza1b (133489905): F-actin-capping protein subunit alpha-1b isoform X1 [K10364]
capzb (133483382): F-actin-capping protein subunit beta isoform X1 [K10365]
133471916: troponin I, slow skeletal muscle-like [K10371]
133478140: troponin I, slow skeletal muscle-like [K10371]
133478141: troponin I, slow skeletal muscle-like isoform X1 [K10371]
133478142: troponin I, slow skeletal muscle-like [K10371]
133483090: troponin I, slow skeletal muscle-like isoform X1 [K10371]
tnni1a (133486429): troponin I, slow skeletal muscle [K10371]
tnnt1 (133466532): troponin T, slow skeletal muscle isoform X1 [K10372]
133474262: tropomyosin alpha-1 chain isoform X1 [K10373]
tpm1 (133478367): tropomyosin alpha-1 chain isoform X1 [K10373]
tpm2 (133465092): tropomyosin beta chain isoform X1 [K10374]
tpm4a (133480706): tropomyosin 4a isoform X1 [K10375]
133488649: tropomyosin alpha-1 chain-like isoform X1 [K10375]
tubg1 (133466331): tubulin gamma-1 chain [K10389]
tubd1 (133482096): tubulin delta chain [K10390]
tube1 (133471007): tubulin epsilon chain [K10391]
133472934: kinesin-like protein KIF1C isoform X1 [K10392]
kif1aa (133481122): kinesin-like protein KIF1A isoform X1 [K10392]
kif1b (133482091): kinesin-like protein KIF1B isoform X1 [K10392]
kif1ab (133488858): kinesin-like protein KIF1A isoform X1 [K10392]
133475314: uncharacterized protein LOC133475314 isoform X1 [K10393]
133475340: kinesin-like protein KIF2A isoform X1 [K10393]
kif2c (133489329): kinesin-like protein KIF2C isoform X1 [K10393]
133489867: kinesin-like protein KIF2A isoform X1 [K10393]
kif3a (133484555): kinesin-like protein KIF3A [K10394]
kif4 (133466727): kinesin family member 4 isoform X1 [K10395]
133470166: kinesin-1 heavy chain-like isoform X1 [K10396; EC 5.6.1.3]
kif5aa (133474831): kinesin family member 5Aa isoform X1 [K10396; EC 5.6.1.3]
kif5ab (133483873): kinesin heavy chain [K10396; EC 5.6.1.3]
133488866: kinesin-1 heavy chain isoform X1 [K10396; EC 5.6.1.3]
133487815: kinesin-like protein KIF6 isoform X1 [K10397]
kif11 (133485872): kinesin-like protein KIF11 isoform X1 [K10398]
kif15 (133488244): kinesin-like protein KIF15 [K10400]
kif18a (133470326): kinesin-like protein KIF18A isoform X1 [K10401]
kif20a (133467206): kinesin-like protein KIF20A isoform X1 [K10402]
133469127: kinesin-like protein KIF20B isoform X1 [K10402]
zgc:56231 (133470517): kinesin-like protein KIF20A [K10402]
133485973: kinesin-like protein KIF20B isoform X1 [K10402]
kif22 (133469781): kinesin-like protein KIF22 isoform X1 [K10403]
kif26bb (133468108): kinesin-like protein KIF26B isoform X1 [K10404]
kif26ba (133474284): kinesin-like protein KIF26B isoform X1 [K10404]
kif26ab (133487952): kinesin-like protein KIF26A isoform X1 [K10404]
kifc1 (133471203): kinesin-like protein KIFC1 [K10405; EC 5.6.1.4]
kifc3 (133469910): kinesin-like protein KIFC3 isoform X1 [K10406]
si:ch211-257p13.3 (133479318): kinesin-like protein KIFC3 isoform X1 [K10406]
133472519: kinesin light chain 2-like isoform X1 [K10407]
klc3 (133482066): kinesin light chain 3 [K10407]
klc1b (133486160): kinesin light chain 1b isoform X1 [K10407]
klc1a (133488376): kinesin light chain 1 isoform X1 [K10407]
133470851: dynein axonemal heavy chain 12-like [K10408]
133471239: dynein axonemal heavy chain 12-like [K10408]
dnah2 (133472754): LOW QUALITY PROTEIN: dynein axonemal heavy chain 2 [K10408]
133474947: dynein axonemal heavy chain 10-like [K10408]
133475488: dynein axonemal heavy chain 10-like [K10408]
dnah6 (133476487): dynein axonemal heavy chain 6 isoform X1 [K10408]
dnah5 (133479244): dynein axonemal heavy chain 5 [K10408]
si:dkey-233k19.3 (133479488): dynein axonemal heavy chain 11 isoform X1 [K10408]
dnah1 (133483347): dynein axonemal heavy chain 1 isoform X1 [K10408]
dnah7 (133486462): dynein axonemal heavy chain 7 isoform X1 [K10408]
dnah9l (133488787): dynein axonemal heavy chain 11 [K10408]
133488972: dynein axonemal heavy chain 8-like isoform X1 [K10408]
dnai1.2 (133484090): dynein, axonemal, intermediate chain 1, paralog 2 [K10409]
133484183: dynein axonemal intermediate chain 1-like isoform X1 [K10409]
133478022: axonemal dynein light intermediate polypeptide 1-like isoform X1 [K10410]
133479406: axonemal dynein light intermediate polypeptide 1-like [K10410]
133483249: axonemal dynein light intermediate polypeptide 1-like [K10410]
dnal1 (133487365): dynein axonemal light chain 1 [K10411]
133476821: dynein axonemal light chain 4 [K10412]
133482603: dynein axonemal light chain 4-like [K10412]
dync1h1 (133488289): cytoplasmic dynein 1 heavy chain 1 isoform X1 [K10413]
dync2h1 (133482257): dynein cytoplasmic 2 heavy chain 1 isoform X1 [K10414]
dync1i1a (133471141): cytoplasmic dynein 1 intermediate chain 1 isoform X1 [K10415]
dync1i2a (133486470): dynein, cytoplasmic 1, intermediate chain 2a isoform X1 [K10415]
133488570: dynein, cytoplasmic 1, intermediate chain 2a-like isoform X1 [K10415]
dync1li1 (133470773): cytoplasmic dynein 1 light intermediate chain 1 [K10416]
dync1li2 (133472657): cytoplasmic dynein 1 light intermediate chain 2 isoform X1 [K10416]
dync2li1 (133485802): cytoplasmic dynein 2 light intermediate chain 1 [K10417]
133467159: dynein light chain 2, cytoplasmic-like [K10418]
dynll1 (133475141): dynein light chain 1, cytoplasmic [K10418]
dynll2a (133482234): dynein, light chain, LC8-type 2a [K10418]
133477625: dynein light chain roadblock-type 2-like [K10419]
dynlrb1 (133484162): dynein light chain roadblock-type 1 [K10419]
133480887: dynein light chain Tctex-type 3-like [K10420]
dynlt3 (133486434): dynein light chain Tctex-type 3 isoform X1 [K10420]
dctn2 (133483831): dynactin subunit 2 isoform X1 [K10424]
dctn3 (133479256): dynactin subunit 3 [K10425]
dctn4 (133484681): dynactin subunit 4 isoform X1 [K10426]
dctn5 (133465592): dynactin subunit 5 [K10427]
dctn6 (133477058): dynactin subunit 6 [K10428]
133465177: dynein axonemal intermediate chain 2-like isoform X1 [K11143]
dnai2b (133465197): dynein axonemal intermediate chain 2 [K11143]
cenpe (133483819): centromeric protein E [K11498]
133474276: troponin C, skeletal muscle [K12042]
133474283: troponin C, skeletal muscle-like [K12042]
133477716: troponin I, fast skeletal muscle-like [K12043]
tnni2a.2 (133477717): troponin I type 2a (skeletal, fast), tandem duplicate 2 [K12043]
133478180: troponin I, fast skeletal muscle-like [K12043]
133478181: troponin I, fast skeletal muscle-like [K12043]
tnnt2c (133471657): troponin T2c, cardiac [K12045]
133478135: troponin T, cardiac muscle isoforms-like [K12045]
133483092: troponin T, cardiac muscle isoforms-like [K12045]
tnnt2a (133486281): troponin T type 2a (cardiac) isoform X1 [K12045]
133466390: troponin T, fast skeletal muscle isoforms-like isoform X1 [K12046]
tnnt3a (133478657): troponin T type 3a (skeletal, fast) isoform X1 [K12046]
acta2 (133469079): actin, aortic smooth muscle [K12313]
actc1a (133468387): actin, alpha cardiac muscle 1a [K12314]
acta1b (133474324): actin alpha 1, skeletal muscle b [K12314]
133487341: actin, alpha cardiac muscle isoform X1 [K12314]
133487827: actin, alpha cardiac muscle 1 [K12314]
myo10l3 (133486539): unconventional myosin-X isoform X1 [K12559]
myo10l1 (133488130): LOW QUALITY PROTEIN: unconventional myosin-X [K12559]
myo10 (133489468): unconventional myosin-X isoform X1 [K12559]
myl13 (133489091): myosin, light chain 13 [K12749]
133465151: myosin light chain 4-like [K12750]
zgc:153867 (133478569): myosin light polypeptide 6 isoform X1 [K12751]
myl7 (133475117): myosin regulatory light chain 2, atrial isoform [K12754]
myl9b (133484050): myosin regulatory light polypeptide 9b [K12755]
myl12.1 (133470076): myosin, light chain 12, genome duplicate 1 [K12757]
myl12.2 (133489154): myosin, light chain 12, genome duplicate 2 [K12757]
mylpfa (133466650): myosin regulatory light chain 2, skeletal muscle [K12758]
mylpfb (133469809): myosin regulatory light chain 2, skeletal muscle [K12758]
stard9 (133487991): StAR-related lipid transfer protein 9 [K16491]
hook3 (133465226): protein Hook homolog 3 isoform X1 [K16536]
actr1b (133489924): actin related protein 1B [K16575]
actr10 (133468746): actin-related protein 10 [K16576]
bicdl2 (133467203): BICD family-like cargo adapter [K16756]
bicdl1 (133474739): BICD family-like cargo adapter [K16756]
si:ch211-235m3.5 (133482267): BICD family-like cargo adapter [K16756]
133471139: kinesin-like protein KIF23 isoform X1 [K17387]
kif23 (133478477): kinesin-like protein KIF23 isoform X1 [K17387]
myo16 (133486488): LOW QUALITY PROTEIN: unconventional myosin-XVI [K17481]
133468507: LOW QUALITY PROTEIN: myosin-6-like [K17751]
133468574: kinesin-like protein KIF13B isoform X1 [K17914]
kif13ba (133473951): kinesin-like protein KIF13B isoform X1 [K17914]
kif13a (133480201): kinesin-like protein KIF13A isoform X1 [K17914]
kif14 (133481220): kinesin-like protein KIF14 [K17915]
kif16ba (133476975): kinesin-like protein KIF16B isoform X1 [K17916]
kif16bb (133486083): uncharacterized protein kif16bb isoform X1 [K17916]
kif25 (133468192): kinesin-like protein KIF25 isoform X1 [K18627]
kif7 (133474410): kinesin-like protein kif7 isoform X1 [K18806]
133487249: kinesin-like protein KIF3B isoform X1 [K20196]
133487276: kinesin-like protein KIF3B isoform X1 [K20196]
133468726: kinesin-like protein KIF3C [K20197]
133488200: kinesin-like protein KIF3B isoform X1 [K20197]
kif17 (133483054): kinesin-like protein KIF17 isoform X1 [K20198]
myo7ba (133481120): unconventional myosin-VIIa [K21868]
133489060: unconventional myosin-VIIa-like [K21868]
133471992: kinesin-like protein KIF21A [K24185]
kif21a (133478203): kinesin-like protein KIF21A isoform X1 [K24185]
kif21b (133483447): kinesin-like protein KIF21B isoform X1 [K24185]
133475293: kinesin-like protein KIF27 isoform X1 [K24186]
133465434: myosin heavy chain, fast skeletal muscle [K24220]
133465435: myosin heavy chain, fast skeletal muscle-like [K24220]
133465442: myosin heavy chain, fast skeletal muscle-like [K24220]
133465759: myosin-2-like [K24220]
133469617: myosin heavy chain, fast skeletal muscle-like [K24220]
133477681: myosin heavy chain, fast skeletal muscle-like [K24220]
myh7ba (133483017): myosin, heavy chain 7B, cardiac muscle, beta a isoform X1 [K24220]
133483190: myosin heavy chain, fast skeletal muscle-like [K24220]
133484023: myosin heavy chain, fast skeletal muscle-like isoform X1 [K24220]
133484024: myosin heavy chain, fast skeletal muscle-like [K24220]
dnai3 (133480673): dynein axonemal intermediate chain 3 isoform X1 [K24722]
dnai4 (133478626): dynein axonemal intermediate chain 4 [K24723]
kifap3a (133480677): kinesin-associated protein 3 [K25388]
dynlt5 (133489463): dynein light chain Tctex-type 5 [K25421]
133467021: unconventional myosin-XIX isoform X1 [K25838]
kif19 (133469560): kinesin-like protein KIF19 isoform X1 [K26157]

The pathway described above: Motor proteins - Phyllopteryx taeniolatus (common seadragon)
KEGG pathway ptao04814
Class: Cellular Processes > Cell motility
